A KEGG organism pathway
Organism: Cygnus atratus (black swan) (Eukaryotes > Animals > Birds > Anseriformes)
Derived from the reference map by orthology, which does not show that the pathway is active here.

Reactions:
cis-4-Hydroxy-D-proline => 1-Pyrroline-4-hydroxy-2-carboxylate. cis-4-Hydroxy-D-proline + Oxygen <=> 1-Pyrroline-4-hydroxy-2-carboxylate + Hydrogen peroxide (R04221, EC 1.4.3.3). Catalysed by D-amino-acid oxidase: DAO (118257616).
D-Ornithine => 5-Amino-2-oxopentanoic acid. D-Ornithine + H2O + Oxygen <=> 5-Amino-2-oxopentanoic acid + Ammonia + Hydrogen peroxide (R02457, EC 1.4.3.3). Catalysed by D-amino-acid oxidase: DAO.
D-Arginine => 5-Guanidino-2-oxopentanoate. D-Arginine + H2O + Oxygen <=> 5-Guanidino-2-oxopentanoate + Ammonia + Hydrogen peroxide (R02923, EC 1.4.3.3). Catalysed by D-amino-acid oxidase: DAO.
D-Aspartate => Oxaloacetate. D-Aspartate + H2O + Oxygen <=> Oxaloacetate + Ammonia + Hydrogen peroxide (R00359, EC 1.4.3.1). Catalysed by D-aspartate oxidase: DDO (118257153).
D-Glutamine => D-Glutamate. D-Glutamine + H2O <=> D-Glutamate + Ammonia (R01579, EC 3.5.1.2). Catalysed by glutaminase: GLS (118261569).
D-Glutamate => 5-Oxo-D-proline. D-Glutamate <=> 5-Oxo-D-proline + H2O (R01583, EC 4.2.1.48). Catalysed by D-glutamate cyclase: DGLUCY (118244812).
D-Serine <=> Pyruvate. D-Serine <=> Pyruvate + Ammonia (R00221, EC 4.3.1.18). Catalysed by D-serine ammonia-lyase: 118251842.
D-Proline => 1-Pyrroline-2-carboxylate. D-Proline + Oxygen <=> 1-Pyrroline-2-carboxylate + Hydrogen peroxide (R02894, EC 1.4.3.3). Catalysed by D-amino-acid oxidase: DAO.

Name of this pathway: D-Amino acid metabolism - Cygnus atratus (black swan)
KEGG pathway cata00470
Class: Metabolism > Metabolism of other amino acids
